L-tryptophan biosynthesis in Listeria grayi DSM 20601

Class: Amino-acid biosynthesis. Proteins placed by automatic annotation (unreviewed entries).

Sub-pathway: L-tryptophan from chorismate
Step 1 of 5: anthranilate synthase (EC 4.1.3.27). Genes: trpE (HMPREF0556_12142, D7UYP0)
  chorismate + L-glutamine = anthranilate + pyruvate + L-glutamate + H(+) [RHEA:21732]
Step 2 of 5: anthranilate phosphoribosyltransferase (EC 2.4.2.18). Genes: trpD (HMPREF0556_12144, D7UYP2)
  N-(5-phospho-beta-D-ribosyl)anthranilate + diphosphate = 5-phospho-alpha-D-ribose 1-diphosphate + anthranilate [RHEA:11768]
Step 3 of 5: phosphoribosylanthranilate isomerase (EC 5.3.1.24). Genes: trpF (HMPREF0556_12146, D7UYP4)
  N-(5-phospho-beta-D-ribosyl)anthranilate = 1-(2-carboxyphenylamino)-1-deoxy-D-ribulose 5-phosphate [RHEA:21540]
Step 4 of 5: indole-3-glycerol-phosphate synthase (EC 4.1.1.48). Genes: trpC (HMPREF0556_12145, D7UYP3)
  1-(2-carboxyphenylamino)-1-deoxy-D-ribulose 5-phosphate + H(+) = (1S,2R)-1-C-(indol-3-yl)glycerol 3-phosphate + CO2 + H2O [RHEA:23476]
Step 5 of 5: tryptophan synthase (EC 4.2.1.20). Genes: trpB (HMPREF0556_12147, D7UYP5), trpA (HMPREF0556_12148, D7UYP6)
  (1S,2R)-1-C-(indol-3-yl)glycerol 3-phosphate + L-serine = D-glyceraldehyde 3-phosphate + L-tryptophan + H2O [RHEA:10532]
